Cellular respiration > oxidative phosphorylation > NADH dehydrogenase complex > module N (electron input)
Hordeum vulgare, MapMan bin assignment (PLAZA 5.0)

Identifier: 2.4.1.1
Parent bin: Cellular respiration > oxidative phosphorylation > NADH dehydrogenase complex
Child terms with annotated genes: Cellular respiration > oxidative phosphorylation > NADH dehydrogenase complex > module N (electron input) > component NQO1 (1); Cellular respiration > oxidative phosphorylation > NADH dehydrogenase complex > module N (electron input) > component NQO2 (1); Cellular respiration > oxidative phosphorylation > NADH dehydrogenase complex > module N (electron input) > component NQO3 (1)

Cellular respiration > oxidative phosphorylation > NADH dehydrogenase complex > module N (electron input) > component NQO1 (1):
Horvu_MOREX_2H01G331100

Cellular respiration > oxidative phosphorylation > NADH dehydrogenase complex > module N (electron input) > component NQO2 (1):
Horvu_MOREX_1H01G502700

Cellular respiration > oxidative phosphorylation > NADH dehydrogenase complex > module N (electron input) > component NQO3 (1):
Horvu_MOREX_4H01G048400
